Pyrimidine metabolism - Bacteroides zoogleoformans
KEGG pathway bzg00240
Organism: Bacteroides zoogleoformans (Prokaryotes > Bacteria > Bacteroidota > Bacteroides)
Genes are placed on KEGG's reference pathway by orthology. The organism may not use every step.
Class: Metabolism > Nucleotide metabolism

## De novo pyrimidine biosynthesis, glutamine (+ PRPP) => UMP (module M00051, partly present)
1) L-Glutamine => Carbamoyl phosphate. 2 ATP + L-Glutamine + HCO3- + H2O <=> 2 ADP + Orthophosphate + L-Glutamate + Carbamoyl phosphate (R00575, EC 6.3.5.5). Catalysed by carbamoyl-phosphate synthase large subunit: C4H11_08245.
2) Carbamoyl phosphate => N-Carbamoyl-L-aspartate. Carbamoyl phosphate + L-Aspartate <=> Orthophosphate + N-Carbamoyl-L-aspartate (R01397, EC 2.1.3.2). Catalysed by aspartate carbamoyltransferase catalytic subunit: C4H11_00720; aspartate carbamoyltransferase regulatory subunit: C4H11_00715.
3) N-Carbamoyl-L-aspartate <=> (S)-Dihydroorotate. (S)-Dihydroorotate + H2O <=> N-Carbamoyl-L-aspartate (R01993, EC 3.5.2.3). Catalysed by dihydroorotase: C4H11_03495.
4) (S)-Dihydroorotate <=> Orotate. (S)-Dihydroorotate + Fumarate <=> Orotate + Succinate (R01867, EC 1.3.98.1). Catalysed by dihydroorotate dehydrogenase (fumarate): C4H11_13375. Alternatively: (S)-Dihydroorotate + NAD+ <=> Orotate + H+ + NADH (R01869, EC 1.3.1.14). Catalysed by dihydroorotate dehydrogenase electron transfer subunit: C4H11_01860; dihydroorotate dehydrogenase (NAD+) catalytic subunit: C4H11_01865.
5) Orotate + 5-Phospho-alpha-D-ribose 1-diphosphate <=> Orotidine 5'-phosphate. Orotidine 5'-phosphate + Diphosphate <=> Orotate + 5-Phospho-alpha-D-ribose 1-diphosphate (R01870, EC 2.4.2.10). Catalysed by orotate phosphoribosyltransferase: C4H11_09835.
6) Orotidine 5'-phosphate => UMP. Orotidine 5'-phosphate <=> UMP + CO2 (R00965, EC 4.1.1.23). Catalysed by orotidine-5'-phosphate decarboxylase: pyrF (C4H11_00480).

## Pyrimidine ribonucleotide biosynthesis, UMP => UDP/UTP,CDP/CTP (module M00052, partly present)
1) UMP <=> UDP. ATP + UMP <=> ADP + UDP (R00158, EC 2.7.4.22). Catalysed by uridylate kinase: C4H11_09955.
2) UDP <=> UTP. Reaction R00156. No gene is listed for this step.
3) UTP => CTP. ATP + UTP + Ammonia <=> ADP + Orthophosphate + CTP (R00571, EC 6.3.4.2). Catalysed by CTP synthase: C4H11_13980. Alternatively: ATP + UTP + L-Glutamine + H2O <=> ADP + Orthophosphate + CTP + L-Glutamate (R00573, EC 6.3.4.2). Catalysed by CTP synthase: C4H11_13980.
4) CTP <=> CDP. Reaction R00570. No gene is listed for this step.

## Pyrimidine deoxyribonucleotide biosynthesis, UDP => dTTP (module M00938, partly present)
1) UDP => dUDP. dUDP + Thioredoxin disulfide + H2O <=> Thioredoxin + UDP (R02018, EC 1.17.4.1). Catalysed by ribonucleoside-diphosphate reductase alpha chain: C4H11_08810, C4H11_11535; ribonucleoside-diphosphate reductase beta chain: C4H11_08815.
2) dUDP <=> dUTP. Reaction R02331. No gene is listed for this step.
3) dUTP => dUMP. dUTP + H2O <=> dUMP + Diphosphate (R02100, EC 3.6.1.23). Catalysed by dUTP diphosphatase: C4H11_07265.
4) dUMP => dTMP. dUMP + 5,10-Methylenetetrahydrofolate <=> Dihydrofolate + dTMP (R02101, EC 2.1.1.45). Catalysed by thymidylate synthase: C4H11_05525.
5) dTMP => dTDP. Reaction R02094. No gene is listed for this step.
6) dTDP <=> dTTP. Reaction R02093. No gene is listed for this step.

## Further reactions
  Uracil => UMP. UMP + Diphosphate <=> Uracil + 5-Phospho-alpha-D-ribose 1-diphosphate (R00966, EC 2.4.2.9). Catalysed by uracil phosphoribosyltransferase: C4H11_09595.
  UMP => Uridine. UMP + H2O <=> Uridine + Orthophosphate (R00963, EC 3.1.3.5, 3.1.3.-). Catalysed by 5'-nucleotidase: C4H11_05625; 5'/3'-nucleotidase: C4H11_03940; pyrimidine 5'-nucleotidase: C4H11_06490.
  Uridine => UMP. ATP + Uridine <=> ADP + UMP (R00964, EC 2.7.1.48). Catalysed by uridine kinase: C4H11_02485, C4H11_06645.
  Uridine => UMP. UTP + Uridine <=> UDP + UMP (R00967). Catalysed by uridine kinase: C4H11_02485, C4H11_06645.
  Uridine => UMP. GTP + Uridine <=> GDP + UMP (R00968, EC 2.7.1.48). Catalysed by uridine kinase: C4H11_02485, C4H11_06645.
  Uridine => UMP. ITP + Uridine <=> IDP + UMP (R00970). Catalysed by uridine kinase: C4H11_02485, C4H11_06645.
  Uridine <=> Uracil. Uridine + Orthophosphate <=> Uracil + alpha-D-Ribose 1-phosphate (R01876, EC 2.4.2.3). Catalysed by uridine phosphorylase: C4H11_03625.
  Uridine => UMP. dGTP + Uridine <=> dGDP + UMP (R01880). Catalysed by uridine kinase: C4H11_02485, C4H11_06645.
  Uridine => UMP. dTTP + Uridine <=> dTDP + UMP (R02097). Catalysed by uridine kinase: C4H11_02485, C4H11_06645.
  Uridine => UMP. dCTP + Uridine <=> dCDP + UMP (R02327). Catalysed by uridine kinase: C4H11_02485, C4H11_06645.
  Uridine => UMP. dUTP + Uridine <=> dUDP + UMP (R02332). Catalysed by uridine kinase: C4H11_02485, C4H11_06645.
  dUMP => Deoxyuridine. dUMP + H2O <=> Deoxyuridine + Orthophosphate (R02102, EC 3.1.3.5, 3.1.3.-). Catalysed by 5'-nucleotidase: C4H11_05625; 5'/3'-nucleotidase: C4H11_03940; pyrimidine 5'-nucleotidase: C4H11_06490.
  Deoxyuridine => dUMP. ATP + Deoxyuridine <=> ADP + dUMP (R02099, EC 2.7.1.21). Catalysed by thymidine kinase: C4H11_06510.
  Deoxyuridine <=> Uracil. Deoxyuridine + Orthophosphate <=> Uracil + 2-Deoxy-D-ribose 1-phosphate (R02484, EC 2.4.2.3). Catalysed by uridine phosphorylase: C4H11_03625.
  dTMP => Thymidine. dTMP + H2O <=> Thymidine + Orthophosphate (R01569, EC 3.1.3.5, 3.1.3.-). Catalysed by 5'-nucleotidase: C4H11_05625; 5'/3'-nucleotidase: C4H11_03940; pyrimidine 5'-nucleotidase: C4H11_06490.
  Thymidine => dTMP. ATP + Thymidine <=> ADP + dTMP (R01567, EC 2.7.1.21). Catalysed by thymidine kinase: C4H11_06510.
  dTTP => dTMP. dTTP + H2O <=> dTMP + Diphosphate (R11323, EC 3.6.1.-). Catalysed by nucleoside triphosphate pyrophosphatase: maf (C4H11_00095).
  UTP => UMP. UTP + H2O <=> UMP + Diphosphate (R00662, EC 3.6.1.-). Catalysed by nucleoside triphosphate pyrophosphatase: maf.
  UTP => dUTP. UTP + Formate <=> dUTP + CO2 + H2O (R11635, EC 1.1.98.6). Catalysed by ribonucleoside-triphosphate reductase (formate): C4H11_03335.
  CTP => CMP. CTP + H2O <=> CMP + Diphosphate (R00515, EC 3.6.1.-). Catalysed by nucleoside triphosphate pyrophosphatase: maf.
  Cytidine => CMP. ATP + Cytidine <=> ADP + CMP (R00513, EC 2.7.1.48). Catalysed by uridine kinase: C4H11_02485, C4H11_06645.
  CMP => Cytidine. CMP + H2O <=> Cytidine + Orthophosphate (R00511, EC 3.1.3.5, 3.1.3.-). Catalysed by 5'-nucleotidase: C4H11_05625; 5'/3'-nucleotidase: C4H11_03940; pyrimidine 5'-nucleotidase: C4H11_06490.
  Cytidine => CMP. UTP + Cytidine <=> UDP + CMP (R00516). Catalysed by uridine kinase: C4H11_02485, C4H11_06645.
  CMP <=> CDP. ATP + CMP <=> ADP + CDP (R00512, EC 2.7.4.25). Catalysed by CMP/dCMP kinase: C4H11_05455.
  CDP => dCDP. dCDP + Thioredoxin disulfide + H2O <=> Thioredoxin + CDP (R02024, EC 1.17.4.1). Catalysed by ribonucleoside-diphosphate reductase alpha chain: C4H11_08810, C4H11_11535; ribonucleoside-diphosphate reductase beta chain: C4H11_08815.
  dCMP => dUMP. dCMP + H2O <=> dUMP + Ammonia (R01663, EC 3.5.4.12). Catalysed by dCMP deaminase: C4H11_05750.
  dCMP => Deoxycytidine. dCMP + H2O <=> Deoxycytidine + Orthophosphate (R01664, EC 3.1.3.5, 3.1.3.-). Catalysed by 5'-nucleotidase: C4H11_05625; 5'/3'-nucleotidase: C4H11_03940; pyrimidine 5'-nucleotidase: C4H11_06490.
  dCMP <=> dCDP. ATP + dCMP <=> ADP + dCDP (R01665, EC 2.7.4.25). Catalysed by CMP/dCMP kinase: C4H11_05455.
  Deoxycytidine => Deoxyuridine. Deoxycytidine + H2O <=> Deoxyuridine + Ammonia (R02485, EC 3.5.4.5). Catalysed by cytidine deaminase: cdd (C4H11_04665).
  Cytidine => CMP. GTP + Cytidine <=> GDP + CMP (R00517, EC 2.7.1.48). Catalysed by uridine kinase: C4H11_02485, C4H11_06645.
  Cytidine => CMP. dATP + Cytidine <=> dADP + CMP (R01548). Catalysed by uridine kinase: C4H11_02485, C4H11_06645.
  Cytidine => Uridine. Cytidine + H2O <=> Uridine + Ammonia (R01878, EC 3.5.4.5). Catalysed by cytidine deaminase: cdd.
  Cytidine => CMP. dGTP + Cytidine <=> dGDP + CMP (R02091). Catalysed by uridine kinase: C4H11_02485, C4H11_06645.
  Cytidine => CMP. dCTP + Cytidine <=> dCDP + CMP (R02371). Catalysed by uridine kinase: C4H11_02485, C4H11_06645.
  Cytidine => CMP. dUTP + Cytidine <=> dUDP + CMP (R02372). Catalysed by uridine kinase: C4H11_02485, C4H11_06645.
  CTP => dCTP. CTP + Formate <=> dCTP + CO2 + H2O (R11636, EC 1.1.98.6). Catalysed by ribonucleoside-triphosphate reductase (formate): C4H11_03335.
  3'-UMP => Uridine. 3'-UMP + H2O <=> Uridine + Orthophosphate (R01877, EC 3.1.3.6). Catalysed by 5'/3'-nucleotidase: C4H11_03940.
  3'-CMP => Cytidine. 3'-CMP + H2O <=> Cytidine + Orthophosphate (R02370, EC 3.1.3.6). Catalysed by 5'/3'-nucleotidase: C4H11_03940.
